A KEGG organism pathway
Organism: Actinomadura welshii (Prokaryotes > Bacteria > Actinomycetota > Actinomadura)
Genes are placed on KEGG's reference pathway by orthology. The organism may not use every step.

Interactions and regulation (reference wiring, genes placed by orthology):
- ACN3XK_51455 [MMAB]/ACN3XK_52345 [MMAB] activates Cob(II)alamin by binding.
- Cobamide coenzyme activates scpA/ACN3XK_28295 [MUT]/ACN3XK_28535 [MUT].
- Cobamide coenzyme binds meaB.
- meaB binds scpA/ACN3XK_28295 [MUT]/ACN3XK_28535 [MUT].

Genes:
- metH (ACN3XK_14535): (GenBank) methionine synthase [K00548; EC 2.1.1.13]
- metH (ACN3XK_14745): (GenBank) methionine synthase [K00548; EC 2.1.1.13]
- ACN3XK_51455: cob(I)yrinic acid a,c-diamide adenosyltransferase [K00798; EC 2.5.1.17]
- ACN3XK_52345: cob(I)yrinic acid a,c-diamide adenosyltransferase [K00798; EC 2.5.1.17]
- ACN3XK_28295: methylmalonyl-CoA mutase family protein [K01847; EC 5.4.99.2]
- scpA (ACN3XK_28300): (GenBank) methylmalonyl-CoA mutase [K01847; EC 5.4.99.2]
- ACN3XK_28535: methylmalonyl-CoA mutase family protein [K01847; EC 5.4.99.2]
- scpA (ACN3XK_28540): (GenBank) methylmalonyl-CoA mutase [K01847; EC 5.4.99.2]
- meaB (ACN3XK_28305): GTPase [K07588; EC 3.6.5.-]
- meaB (ACN3XK_28545): GTPase [K07588; EC 3.6.5.-]

Name of this pathway: Cobalamin transport and metabolism - Actinomadura welshii
KEGG pathway aws04980
Class: Organismal Systems > Digestive system
